One subsystem of Haecon_GEMv0.1 (haecon-GEM), a genome-scale metabolic model of Haemonchus contortus: 3 reactions and 3 genes.

reaction | equation | compartment | EC | gene rule | PMID
MAR00811 | H2O + IV3GalNAca-Gb4Cer -> globoside + N-acetylgalactosamine | cytosol | 3.2.1.49 | V3C99_015999 | -
MAR00807 | globoside + H2O -> globotriaosylceramide + N-acetylgalactosamine | cytosol | 3.2.1.52 | V3C99_005822 or V3C99_014237 | -
MAR00803 | globotriaosylceramide + H2O -> galactose + LacCer pool | cytosol | 3.2.1.22 | V3C99_015999 | -

Subsystem: Glycosphingolipid biosynthesis-globo series